# Protein translocation > chloroplast > thylakoid membrane SRP insertion system > SRP43-SRP54 transit complex

Organism: Manihot esculenta
Source: MapMan bin assignment (MapMan store resource 540)

Protein translocation > chloroplast > thylakoid membrane SRP insertion system > SRP43-SRP54 transit complex > component cpSRP43 (1):
LOC110620940

Protein translocation > chloroplast > thylakoid membrane SRP insertion system > SRP43-SRP54 transit complex > component cpSRP54 (1):
- LOC110621265 (signal recognition particle 54 kDa protein, chloroplastic)

Identifier: 23.1.7.3
Parent bin: Protein translocation > chloroplast > thylakoid membrane SRP insertion system
Child terms with annotated genes: Protein translocation > chloroplast > thylakoid membrane SRP insertion system > SRP43-SRP54 transit complex > component cpSRP43 (1); Protein translocation > chloroplast > thylakoid membrane SRP insertion system > SRP43-SRP54 transit complex > component cpSRP54 (1)
